A KEGG organism pathway
Organism: Oryx dammah (scimitar-horned oryx) (Eukaryotes > Animals > Mammals > Artiodactyla)
Projected from a reference pathway through KEGG orthologs, so not all of it need apply to this organism.

Interactions and regulation (reference wiring, genes placed by orthology)
  120883562 [ZAP70] activates LAT by phosphorylation.
  LAT activates PLCG1.
  PRKCQ activates CARD11/CARD14 by phosphorylation.
  IL1B activates IL1R1.
  IL1R1 activates the complex of IRAK1/IRAK4/120861265 [IRAK4] + MYD88 + TRAF6.
  The complex of IRAK1/IRAK4/120861265 [IRAK4] + MYD88 + TRAF6 activates the complex of TAB1/TAB2/TAB3 + MAP3K7.
  SYK activates BTK by phosphorylation.
  The complex of BTK + BLNK activates PLCG2.
  PRKCB activates CARD11/CARD14 by phosphorylation.
  TNF activates TNFRSF1A.
  TNFRSF1A activates the complex of TRAF2/TRAF5 + RIPK1 + TRADD.
  The complex of TRAF2/TRAF5 + RIPK1 + TRADD activates the complex of TAB1/TAB2/TAB3 + MAP3K7.
  EDA activates EDAR.
  EDA activates EDA2R.
  EDA2R binds the complex of TRAF3 + TRAF6.
  The complex of TRAF3 + TRAF6 activates the complex of TAB1/TAB2/TAB3 + MAP3K7.
  BIRC2/BIRC3 ubiquitinates RIPK1.
  CYLD inhibits TRAF6.
  TRAF6 activates the complex of TAB1/TAB2/TAB3 + MAP3K7.
  MAP3K7 activates IKBKB by phosphorylation.
  IKBKB phosphorylates NFKBIA.
  NFKBIA dissociates from the complex of NFKB1 + RELA.
  The complex of NFKB1 + RELA induces expression of BIRC2/BIRC3, XIAP, BCL2L1/120851845 [BCL2L1]/120878500 [BCL2L1], BCL2, GADD45A/GADD45B/GADD45G, TRAF1/TRAF2, BCL2A1, NFKB2, CXCL8, IL1B, TNF, TNFAIP3, NFKBIA, PTGS2, 120866388 [CCL4] and 120861435 [CXCL1_2_3]/120861436 [CXCL1_2_3]/120861437 [CXCL1_2_3].
  NFKB1 induces expression of CFLAR.
  CD14 activates TLR4.
  TLR4 activates the complex of TIRAP + MYD88 and the complex of 120860985 [TIRP] + TICAM1.
  The complex of 120860985 [TIRP] + TICAM1 activates the complex of RIPK1 + TRAF6.
  The complex of RIPK1 + TRAF6 activates the complex of TAB1/TAB2/TAB3 + MAP3K7.
  The complex of TIRAP + MYD88 activates the complex of IRAK1/IRAK4/120861265 [IRAK4] + TRAF6.
  The complex of IRAK1/IRAK4/120861265 [IRAK4] + TRAF6 activates the complex of TAB1/TAB2/TAB3 + MAP3K7.
  TRIM25/120866537 [TRIM25] ubiquitinates RIGI.
  RIGI activates TRAF2/TRAF6.
  TRAF2/TRAF6 activates the complex of TAB1/TAB2/TAB3 + MAP3K7.
  PPP1R13L inhibits RELA.
  CD40LG activates CD40.
  CD40 binds TRAF6 and the complex of TRAF2 + TRAF3.
  The complex of TRAF2 + TRAF3 activates MAP3K14.
  MAP3K14 activates CHUK by phosphorylation.
  CHUK activates NFKB2 by phosphorylation.
  BIRC2/BIRC3 ubiquitinates TRAF3.
  CSNK2A1/CSNK2A2 phosphorylates NFKBIA.
  NFKBIA dissociates from the complex of NFKB1 + RELA.
  The complex of NFKB1 + RELA induces expression of BCL2L1/120851845 [BCL2L1]/120878500 [BCL2L1] and BCL2A1.
  NFKBIA dissociates from the complex of NFKB1 + RELA.
  The complex of NFKB1 + RELA induces expression of PLAU and BCL2L1/120851845 [BCL2L1]/120878500 [BCL2L1].
  TNFSF11 activates TNFRSF11A.
  TNFRSF11A binds the complex of TRAF6 + TRAF2.
  The complex of TRAF6 + TRAF2 activates MAP3K14 and the complex of TAB1/TAB2/TAB3 + MAP3K7.
  The complex of LTA + LTB activates LTBR.
  LTBR binds the complex of TRAF2 + TRAF5 and the complex of TRAF2 + TRAF3.
  The complex of TRAF2 + TRAF5 activates MAP3K14.
  MAP3K14 activates the complex of TAB1/TAB2/TAB3 + MAP3K7.
  The complex of TRAF2 + TRAF3 activates MAP3K14.
  TNFSF14 activates LTBR.
  TNFSF13B activates TNFRSF13C.
  TNFRSF13C binds the complex of TRAF2 + TRAF3.
  The complex of TRAF2 + TRAF3 activates MAP3K14 and BTK.
  BTK activates the complex of IKBKG + CHUK + IKBKB.
  EDA2R binds the complex of TRAF3 + TRAF6.
  The complex of TRAF3 + TRAF6 activates MAP3K14.
  NFKB2 induces expression of 120860324 [CCL19], CXCL12, TNFSF13B and ICAM1.

Genes
  PLCG1 (120869330): 1-phosphatidylinositol 4,5-bisphosphate phosphodiesterase gamma-1 isoform X1 [K01116; EC 3.1.4.11]
  PLAU (120865293): urokinase plasminogen activator [K01348; EC 3.4.21.73]
  BCL2 (120880862): apoptosis regulator Bcl-2 [K02161]
  BCL2A1 (120875548): hematopoietic Bcl-2-related protein A1 [K02162]
  NFKB1 (120861869): nuclear factor NF-kappa-B p105 subunit isoform X1 [K02580]
  RIPK1 (120869963): receptor-interacting serine/threonine-protein kinase 1 isoform X1 [K02861; EC 2.7.11.1]
  CSNK2A1 (120868781): casein kinase II subunit alpha [K03097; EC 2.7.11.1]
  CSNK2A2 (120873120): casein kinase II subunit alpha' isoform X1 [K03097; EC 2.7.11.1]
  TNF (120870534): tumor necrosis factor [K03156]
  LTB (120870537): lymphotoxin beta (TNF superfamily, member 3) [K03157]
  TNFRSF1A (120858711): tumor necrosis factor receptor superfamily member 1A [K03158]
  LTBR (120858712): tumor necrosis factor receptor superfamily member 3 [K03159]
  CD40 (120869122): tumor necrosis factor receptor superfamily member 5 [K03160]
  CD40LG (120882294): tumor necrosis factor ligand superfamily member 5 [K03161]
  TRADD (120872773): tumor necrosis factor receptor type 1-associated DEATH domain protein [K03171]
  TRAF1 (120863585): TNF receptor-associated factor 1 [K03172]
  TRAF2 (120852193): TNF receptor-associated factor 2 isoform X1 [K03173; EC 2.3.2.27]
  TRAF3 (120875162): TNF receptor-associated factor 3 [K03174]
  TRAF6 (120876881): TNF receptor-associated factor 6 [K03175; EC 2.3.2.27]
  IL1R1 (120883612): interleukin-1 receptor type 1 [K04386]
  CD14 (120863565): monocyte differentiation antigen CD14 [K04391]
  GADD45A (120857017): growth arrest and DNA damage-inducible protein GADD45 alpha [K04402]
  GADD45B (120864775): growth arrest and DNA damage-inducible protein GADD45 beta [K04402]
  GADD45G (120864843): growth arrest and DNA damage-inducible protein GADD45 gamma [K04402]
  TAB1 (120857622): TGF-beta-activated kinase 1 and MAP3K7-binding protein 1 isoform X1 [K04403]
  TAB2 (120862594): TGF-beta-activated kinase 1 and MAP3K7-binding protein 2 [K04404]
  MAP3K7 (120862713): mitogen-activated protein kinase kinase kinase 7 isoform X1 [K04427; EC 2.7.11.25]
  MAP3K14 (120866995): mitogen-activated protein kinase kinase kinase 14 [K04466; EC 2.7.11.25]
  CHUK (120873530): inhibitor of nuclear factor kappa-B kinase subunit alpha isoform X1 [K04467; EC 2.7.11.10]
  NFKB2 (120873568): nuclear factor of kappa light polypeptide gene enhancer in B-cells 2 [K04469]
  IL1B (120851459): interleukin-1 beta [K04519]
  120851845: bcl-2-like protein 1 [K04570]
  BCL2L1 (120868762): bcl-2-like protein 1 [K04570]
  120878500: LOW QUALITY PROTEIN: bcl-2-like protein 1 [K04570]
  CFLAR (120854626): CASP8 and FADD-like apoptosis regulator [K04724]
  XIAP (120881497): E3 ubiquitin-protein ligase XIAP [K04725; EC 2.3.2.27]
  ATM (120876210): serine-protein kinase ATM [K04728; EC 2.7.11.1]
  MYD88 (120867827): myeloid differentiation primary response protein MyD88 isoform X1 [K04729]
  IRAK1 (120881806): interleukin-1 receptor-associated kinase 1 [K04730; EC 2.7.11.1]
  IRAK4 (120857909): interleukin-1 receptor-associated kinase 4 isoform X1 [K04733; EC 2.7.11.1]
  120861265: interleukin-1 receptor-associated kinase 4 isoform X1 [K04733; EC 2.7.11.1]
  NFKBIA (120875083): NF-kappa-B inhibitor alpha [K04734]
  RELA (120874649): transcription factor p65 [K04735]
  TNFRSF11A (120880868): tumor necrosis factor receptor superfamily member 11A [K05147]
  TNFRSF13C (120857583): tumor necrosis factor receptor superfamily member 13C [K05151]
  EDAR (120852251): tumor necrosis factor receptor superfamily member EDAR [K05162]
  EDA2R (120882044): tumor necrosis factor receptor superfamily member 27 [K05163]
  120869219: lipopolysaccharide-binding protein-like [K05399]
  LBP (120869220): lipopolysaccharide-binding protein [K05399]
  LY96 (120879034): lymphocyte antigen 96 [K05400]
  TIRAP (120874445): toll/interleukin-1 receptor domain-containing adapter protein [K05403]
  120860985: TRIF-related adaptor molecule [K05409]
  LTA (120870535): lymphotoxin-alpha [K05468]
  TNFSF11 (120883183): tumor necrosis factor ligand superfamily member 11 [K05473]
  TNFSF13B (120883263): tumor necrosis factor ligand superfamily member 13B [K05476]
  TNFSF14 (120864893): tumor necrosis factor ligand superfamily member 14 [K05477]
  EDA (120882028): ectodysplasin-A [K05480]
  120861435: growth-regulated protein homolog gamma-like [K05505]
  120861436: growth-regulated alpha protein [K05505]
  120861437: growth-regulated alpha protein-like [K05505]
  120860324: C-C motif chemokine 19-like [K05512]
  TICAM1 (120864846): TIR domain-containing adapter molecule 1 [K05842]
  LYN (120878587): tyrosine-protein kinase Lyn isoform X1 [K05854; EC 2.7.10.2]
  SYK (120867678): tyrosine-protein kinase SYK isoform X1 [K05855; EC 2.7.10.2]
  LCK (120854212): tyrosine-protein kinase Lck [K05856; EC 2.7.10.2]
  PLCG2 (120873247): 1-phosphatidylinositol 4,5-bisphosphate phosphodiesterase gamma-2 [K05859; EC 3.1.4.11]
  ICAM1 (120863981): intercellular adhesion molecule 1 [K06490]
  IKBKB (120865846): inhibitor of nuclear factor kappa-B kinase subunit beta isoform X1 [K07209; EC 2.7.11.10]
  IKBKG (120881825): NF-kappa-B essential modulator isoform X1 [K07210]
  120883562: tyrosine-protein kinase ZAP-70 [K07360; EC 2.7.10.2]
  LAT (120877128): linker for activation of T-cells family member 1 isoform X1 [K07362]
  CARD11 (120883188): caspase recruitment domain-containing protein 11 [K07367]
  BCL10 (120856928): B-cell CLL/lymphoma 10 [K07368]
  MALT1 (120880890): mucosa-associated lymphoid tissue lymphoma translocation protein 1 [K07369; EC 3.4.22.-]
  BTK (120881312): tyrosine-protein kinase BTK isoform X1 [K07370; EC 2.7.10.2]
  BLNK (120873740): B-cell linker protein [K07371]
  CYLD (120872806): ubiquitin carboxyl-terminal hydrolase CYLD [K08601; EC 3.4.19.12]
  TRAF5 (120880035): TNF receptor-associated factor 5 [K09849]
  CXCL8 (120861430): interleukin-8 [K10030]
  CXCL12 (120865492): C-X-C motif chemokine 12 [K10031]
  PIDD1 (120874220): leucine-rich repeats and death domain-containing protein [K10130]
  TLR4 (120864691): toll-like receptor 4 isoform X1 [K10160]
  UBE2I (120872805): ubiquitin-conjugating enzyme E2 I [K10577]
  TRIM25 (120866497): tripartite motif-containing protein 25 [K10652; EC 2.3.2.27]
  120866537: tripartite motif-containing protein 25 [K10652; EC 2.3.2.27]
  TNFAIP3 (120863082): tumor necrosis factor, alpha-induced protein 3 [K11859; EC 3.4.19.12]
  PTGS2 (120880449): prostaglandin G/H synthase 2 [K11987; EC 1.14.99.1]
  RIGI (120861484): ATP-dependent RNA helicase DDX58 [K12646; EC 5.6.2.6]
  TAB3 (120882365): TGF-beta-activated kinase 1 and MAP3K7-binding protein 3 isoform X1 [K12793]
  120866388: C-C motif chemokine 4 [K12964]
  BIRC2 (120876161): baculoviral IAP repeat-containing protein 2 isoform X1 [K16060]
  BIRC3 (120876162): baculoviral IAP repeat-containing protein 3 [K16060]
  PIAS4 (120864820): E3 SUMO-protein ligase PIAS4 [K16065; EC 2.3.2.27]
  ERC1 (120857846): ELKS/Rab6-interacting/CAST family member 1 [K16072]
  PRKCQ (120869142): protein kinase C theta type [K18052; EC 2.7.11.13]
  PRKCB (120876193): protein kinase C beta type isoform X1 [K19662; EC 2.7.11.13]
  CARD14 (120866839): caspase recruitment domain-containing protein 14 [K20913]
  PARP1 (120880332): poly [ADP-ribose] polymerase 1 [K24070; EC 2.4.2.30]
  PPP1R13L (120872279): RelA-associated inhibitor [K27356]

The pathway described above: NF-kappa B signaling pathway - Oryx dammah (scimitar-horned oryx)
KEGG pathway oda04064
Class: Environmental Information Processing > Signal transduction
